One subsystem of AGORA2 Lactobacillus sanfranciscensis DSM 20451, a genome-scale metabolic model of Lactobacillus sanfranciscensis DSM 20451, version 2.01: 7 reactions and 6 genes.
Reactions are grouped by the subsystem they have in other AGORA2 strains.

reaction | equation | compartment | EC | gene rule | PMID
5-deoxyadenosine nuclosidase | 5-Deoxyadenosine + Water => 5-deoxyribose + Adenine | cytoplasm | - | - | -
L-Erythro-4-Hydroxyglutamate:2-Oxoglutarate Aminotransferase | 2-Oxoglutarate + erythro-4-hydroxy-L-glutamate(1-) => 4-hydroxy-2-oxoglutarate(2-) + L-glutamate | cytoplasm | 2.6.1.1 | FD36_RS02965 or FD36_RS05445 or FD36_RS05550 | -
methylthioadenosine nucleosidase | 5-Methylthioadenosine + Water => 5-Methylthio-D-ribose + Adenine | cytoplasm | 3.2.2.16 | FD36_RS00645 and FD36_RS00645 | -
L-ProlineNADP+ 5-oxidoreductase | Nicotinamide adenine dinucleotide phosphate + L-proline <=> 1-Pyrroline-5-carboxylate + 2 proton + Nicotinamide adenine dinucleotide phosphate - reduced | cytoplasm | 1.5.1.2 | FD36_RS04670 | -
L-ProlineNAD+ 5-Oxidoreductase | Nicotinamide adenine dinucleotide + L-proline => 1-Pyrroline-5-carboxylate + 2 proton + Nicotinamide adenine dinucleotide - reduced | cytoplasm | 1.5.1.2, 1.5.99.8 | FD36_RS04670 | -
Spermidine acetyltransferase | Acetyl-CoA + Spermidine => N(1)-acetylspermidinium(2+) + Coenzyme A + proton | cytoplasm | 2.3.1.57 | FD36_RS05460 | -
Spermidine acetyltransferase (N8) | Acetyl-CoA + Spermidine => Coenzyme A + proton + N(8)-acetylspermidinium(2+) | cytoplasm | 2.3.1.57, 2.6.1.29 | FD36_RS05460 | -

Subsystem: Arginine and proline metabolism